A KEGG organism pathway
Organism: Pseudomonas amygdali (Prokaryotes > Bacteria > other Gammaproteobacteria > Pseudomonas)
Genes are placed on KEGG's reference pathway by orthology. The organism may not use every step.

Reaction sequence 1:
(1) Chorismate <=> 4-Hydroxybenzoate. 4-Hydroxybenzoate + Pyruvate <=> Chorismate (R01302, EC 4.1.3.40). Catalysed by chorismate lyase: BKM19_029110.
(2) 4-Hydroxybenzoate + all-trans-Polyprenyl diphosphate => 4-Hydroxy-3-polyprenylbenzoate. all-trans-Polyprenyl diphosphate + 4-Hydroxybenzoate <=> 4-Hydroxy-3-polyprenylbenzoate + Diphosphate (R05000, EC 2.5.1.39). Catalysed by 4-hydroxybenzoate polyprenyltransferase: ubiA (BKM19_029115).
(3) 4-Hydroxy-3-polyprenylbenzoate => 2-Polyprenylphenol. 2-Polyprenylphenol + CO2 <=> 4-Hydroxy-3-polyprenylbenzoate (R04985, EC 4.1.1.98). Catalysed by 4-hydroxy-3-polyprenylbenzoate decarboxylase: BKM19_003030; flavin prenyltransferase: BKM19_004825.
(4) 2-Polyprenylphenol => 2-Polyprenyl-6-hydroxyphenol. 2-Polyprenylphenol + NADPH + H+ + Oxygen <=> 2-Polyprenyl-6-hydroxyphenol + NADP+ + H2O (R08768, EC 1.14.13.240). Catalysed by 2-polyprenylphenol 6-hydroxylase: BKM19_003120.
(5) 2-Polyprenyl-6-hydroxyphenol => 2-Polyprenyl-6-methoxyphenol. 2-Polyprenyl-6-hydroxyphenol + S-Adenosyl-L-methionine <=> 2-Polyprenyl-6-methoxyphenol + S-Adenosyl-L-homocysteine (R08769, EC 2.1.1.222). Catalysed by 2-polyprenyl-6-hydroxyphenyl methylase / 3-demethylubiquinone-9 3-methyltransferase: BKM19_021785.
(6) 2-Polyprenyl-6-methoxyphenol => 2-Methoxy-6-all-trans-polyprenyl-1,4-benzoquinol. 2-Polyprenyl-6-methoxyphenol + Oxygen <=> 2-Methoxy-6-all-trans-polyprenyl-1,4-benzoquinol + H2O (R12658, EC 1.14.13.-). Catalysed by 2-octaprenyl-6-methoxyphenol hydroxylase: BKM19_003115.
(7) 2-Methoxy-6-all-trans-polyprenyl-1,4-benzoquinol => 5-Methoxy-2-methyl-3-(all-trans-polyprenyl)benzene-1,4-diol. S-Adenosyl-L-methionine + 2-Methoxy-6-all-trans-polyprenyl-1,4-benzoquinol <=> S-Adenosyl-L-homocysteine + 5-Methoxy-2-methyl-3-(all-trans-polyprenyl)benzene-1,4-diol (R09737, EC 2.1.1.201). Catalysed by demethylmenaquinone methyltransferase / 2-methoxy-6-polyprenyl-1,4-benzoquinol methylase: BKM19_003465.
(8) 5-Methoxy-2-methyl-3-(all-trans-polyprenyl)benzene-1,4-diol => 3-Demethylubiquinol. 5-Methoxy-2-methyl-3-(all-trans-polyprenyl)benzene-1,4-diol + Reduced acceptor + Oxygen <=> 3-Demethylubiquinol + Acceptor + H2O (R12067, EC 1.14.99.60). Catalysed by 3-demethoxyubiquinol 3-hydroxylase: BKM19_026655.
(9) 3-Demethylubiquinol => Ubiquinol. S-Adenosyl-L-methionine + 3-Demethylubiquinol <=> S-Adenosyl-L-homocysteine + Ubiquinol (R12657, EC 2.1.1.64). Catalysed by 2-polyprenyl-6-hydroxyphenyl methylase / 3-demethylubiquinone-9 3-methyltransferase: BKM19_021785.

Further reactions:
* 1,4-Dihydroxy-2-naphthoyl-CoA => 1,4-Dihydroxy-2-naphthoate. 1,4-Dihydroxy-2-naphthoyl-CoA + H2O <=> 1,4-Dihydroxy-2-naphthoate + CoA (R07262, EC 3.1.2.28). Catalysed by 1,4-dihydroxy-2-naphthoyl-CoA hydrolase: BKM19_012750.
* Demethylmenaquinol => Menaquinol. Demethylmenaquinol + S-Adenosyl-L-methionine <=> Menaquinol + S-Adenosyl-L-homocysteine (R09736, EC 2.1.1.163). Catalysed by demethylmenaquinone methyltransferase / 2-methoxy-6-polyprenyl-1,4-benzoquinol methylase: BKM19_003465.
* Phylloquinone => Phylloquinol. Phylloquinone + NADH + H+ <=> Phylloquinol + NAD+ (R03816, EC 1.6.5.2). Catalysed by NAD(P)H dehydrogenase (quinone): BKM19_022565, BKM19_021845; NAD(P)H dehydrogenase (quinone): BKM19_022090; NAD(P)H dehydrogenase (quinone): BKM19_014440.
* Links 2-Polyprenyl-3-methyl-6-methoxy-1,4-benzoquinone and 2-Polyprenyl-3-methyl-5-hydroxy-6-methoxy-1,4-benzoquinone. 2-Polyprenyl-3-methyl-6-methoxy-1,4-benzoquinone + Reduced acceptor + Oxygen <=> 2-Polyprenyl-3-methyl-5-hydroxy-6-methoxy-1,4-benzoquinone + Acceptor + H2O (R08775, EC 1.14.13.-). Catalysed by 3-demethoxyubiquinol 3-hydroxylase: BKM19_026655.
* Menaquinone => Menaquinol. Menaquinone + H+ + NADH <=> Menaquinol + NAD+ (R02964, EC 1.6.5.2). Catalysed by NAD(P)H dehydrogenase (quinone): BKM19_022565, BKM19_021845; NAD(P)H dehydrogenase (quinone): BKM19_022090; NAD(P)H dehydrogenase (quinone): BKM19_014440.
* 3-(4-Hydroxyphenyl)pyruvate => Homogentisate. 3-(4-Hydroxyphenyl)pyruvate + Oxygen <=> Homogentisate + CO2 (R02521, EC 1.13.11.27). Catalysed by 4-hydroxyphenylpyruvate dioxygenase: hppD (BKM19_019465).
* 4-Hydroxybenzoyl-CoA => 4-Hydroxybenzoate. 4-Hydroxybenzoyl-CoA + H2O <=> 4-Hydroxybenzoate + CoA (R01301, EC 3.1.2.23). Catalysed by 4-hydroxybenzoyl-CoA thioesterase: ybgC (BKM19_010095).
* 2-Polyprenyl-6-methoxyphenol + Oxygen <=> 2-Polyprenyl-6-methoxy-1,4-benzoquinone + H2O (R08773, EC 1.14.13.-). Catalysed by 2-octaprenyl-6-methoxyphenol hydroxylase: BKM19_003115.
* 2-Polyprenyl-6-methoxy-1,4-benzoquinone + S-Adenosyl-L-methionine <=> 2-Polyprenyl-3-methyl-6-methoxy-1,4-benzoquinone + S-Adenosyl-L-homocysteine (R08774). Catalysed by demethylmenaquinone methyltransferase / 2-methoxy-6-polyprenyl-1,4-benzoquinol methylase: BKM19_003465.

This pathway is Ubiquinone and other terpenoid-quinone biosynthesis - Pseudomonas amygdali.
KEGG pathway pamg00130
Class: Metabolism > Metabolism of cofactors and vitamins

Modules complete in this genome:
* Ubiquinone biosynthesis, prokaryotes, chorismate (+ polyprenyl-PP) => ubiquinol (M00117)
